Folate biosynthesis - Bernardetia litoralis
KEGG pathway fli00790
Organism: Bernardetia litoralis (Prokaryotes > Bacteria > Bacteroidota > Bernardetia)
Genes are placed on KEGG's reference pathway by orthology. The organism may not use every step.
Class: Metabolism > Metabolism of cofactors and vitamins

Tetrahydrofolate biosynthesis, GTP => THF (module M00126, complete in this genome)
1. GTP => Formamidopyrimidine nucleoside triphosphate. GTP + H2O <=> Formamidopyrimidine nucleoside triphosphate (R00428, EC 3.5.4.16). Catalysed by GTP cyclohydrolase IA: Fleli_1772, Fleli_2866.
2. Formamidopyrimidine nucleoside triphosphate => 2,5-Diaminopyrimidine nucleoside triphosphate. Formamidopyrimidine nucleoside triphosphate + H2O <=> 2,5-Diaminopyrimidine nucleoside triphosphate + Formate (R05046, EC 3.5.4.16). Catalysed by GTP cyclohydrolase IA: Fleli_1772, Fleli_2866.
3. 2,5-Diaminopyrimidine nucleoside triphosphate <=> 2,5-Diamino-6-(5'-triphosphoryl-3',4'-trihydroxy-2'-oxopentyl)-amino-4-oxopyrimidine (R05048, EC 3.5.4.16). Catalysed by GTP cyclohydrolase IA: Fleli_1772, Fleli_2866.
4. 2,5-Diamino-6-(5'-triphosphoryl-3',4'-trihydroxy-2'-oxopentyl)-amino-4-oxopyrimidine => 7,8-Dihydroneopterin 3'-triphosphate. 7,8-Dihydroneopterin 3'-triphosphate + H2O <=> 2,5-Diamino-6-(5'-triphosphoryl-3',4'-trihydroxy-2'-oxopentyl)-amino-4-oxopyrimidine (R04639, EC 3.5.4.16). Catalysed by GTP cyclohydrolase IA: Fleli_1772, Fleli_2866.
5. 7,8-Dihydroneopterin 3'-triphosphate => Dihydroneopterin phosphate. Reaction R04638. No gene is listed for this step.
6. Dihydroneopterin phosphate => 7,8-Dihydroneopterin. Reaction R04621. No gene is listed for this step.
* Alternative to steps 5-6: 7,8-Dihydroneopterin 3'-triphosphate => 7,8-Dihydroneopterin. 7,8-Dihydroneopterin 3'-triphosphate + 3 H2O <=> 7,8-Dihydroneopterin + 3 Orthophosphate (R04620, EC 3.1.3.1). Catalysed by alkaline phosphatase D: Fleli_0972, Fleli_1911.
7. 7,8-Dihydroneopterin => 6-(Hydroxymethyl)-7,8-dihydropterin. 7,8-Dihydroneopterin <=> Glycolaldehyde + 6-(Hydroxymethyl)-7,8-dihydropterin (R03504, EC 4.1.2.25). Catalysed by 7,8-dihydroneopterin aldolase/epimerase/oxygenase: Fleli_3296.
8. 6-(Hydroxymethyl)-7,8-dihydropterin => 6-Hydroxymethyl-7,8-dihydropterin diphosphate. ATP + 6-(Hydroxymethyl)-7,8-dihydropterin <=> AMP + 6-Hydroxymethyl-7,8-dihydropterin diphosphate (R03503, EC 2.7.6.3). Catalysed by 2-amino-4-hydroxy-6-hydroxymethyldihydropteridine diphosphokinase: Fleli_3332.
9. From the product of step 7: 6-(Hydroxymethyl)-7,8-dihydropterin => Dihydropteroate. 6-(Hydroxymethyl)-7,8-dihydropterin + 4-Aminobenzoate <=> Dihydropteroate + H2O (R03066, EC 2.5.1.15). Catalysed by dihydropteroate synthase: Fleli_1514.
10. From the product of step 8: 6-Hydroxymethyl-7,8-dihydropterin diphosphate => Dihydropteroate. 6-Hydroxymethyl-7,8-dihydropterin diphosphate + 4-Aminobenzoate <=> Diphosphate + Dihydropteroate (R03067, EC 2.5.1.15). Catalysed by dihydropteroate synthase: Fleli_1514.
11. Dihydropteroate => Dihydrofolate. ATP + Dihydropteroate + L-Glutamate <=> ADP + Orthophosphate + Dihydrofolate (R02237, EC 6.3.2.12, 6.3.2.17). Catalysed by dihydrofolate synthase / folylpolyglutamate synthase: Fleli_3290.
12. Dihydrofolate <=> Tetrahydrofolate. Tetrahydrofolate + NAD+ <=> Dihydrofolate + NADH + H+ (R00936, EC 1.5.1.3). Catalysed by dihydrofolate reductase: Fleli_3421. Alternatively: Tetrahydrofolate + NADP+ <=> Dihydrofolate + NADPH + H+ (R00939, EC 1.5.1.3). Catalysed by dihydrofolate reductase: Fleli_3421.

PreQ1 biosynthesis, GTP => 7-Aminomethyl-7-deazaguanine (module M00988, partly present)
1. GTP => Formamidopyrimidine nucleoside triphosphate. Reaction R00428 (Fleli_1772, Fleli_2866), as in step 1 of module M00126.
2. Formamidopyrimidine nucleoside triphosphate => 2,5-Diaminopyrimidine nucleoside triphosphate. Reaction R05046 (Fleli_1772, Fleli_2866), as in step 2 of module M00126.
3. 2,5-Diaminopyrimidine nucleoside triphosphate => 2,5-Diamino-6-(5'-triphosphoryl-3',4'-trihydroxy-2'-oxopentyl)-amino-4-oxopyrimidine. Reaction R05048 (Fleli_1772, Fleli_2866), as in step 3 of module M00126.
4. 2,5-Diamino-6-(5'-triphosphoryl-3',4'-trihydroxy-2'-oxopentyl)-amino-4-oxopyrimidine => 7,8-Dihydroneopterin 3'-triphosphate. Reaction R04639 (Fleli_1772, Fleli_2866), as in step 4 of module M00126.
5. 7,8-Dihydroneopterin 3'-triphosphate => 6-Carboxy-5,6,7,8-tetrahydropterin. 7,8-Dihydroneopterin 3'-triphosphate + H2O <=> 6-Carboxy-5,6,7,8-tetrahydropterin + Acetaldehyde + Triphosphate (R09959, EC 4.1.2.50). Catalysed by 6-pyruvoyltetrahydropterin/6-carboxytetrahydropterin synthase: Fleli_2867, Fleli_4042.
6. 6-Carboxy-5,6,7,8-tetrahydropterin => 7-Carboxy-7-carbaguanine. 6-Carboxy-5,6,7,8-tetrahydropterin <=> 7-Carboxy-7-carbaguanine + Ammonia (R10002, EC 4.3.99.3). Catalysed by 7-carboxy-7-deazaguanine synthase: Fleli_1195.
7. 7-Carboxy-7-carbaguanine => 7-Cyano-7-carbaguanine. Reaction R09978. No gene is listed for this step.
8. 7-Cyano-7-carbaguanine => 7-Aminomethyl-7-carbaguanine. Reaction R07605. No gene is listed for this step.

Further reactions
* GTP => 2,5-Diamino-6-(5-phospho-D-ribosylamino)pyrimidin-4(3H)-one. GTP + 4 H2O <=> Formate + 2,5-Diamino-6-(5-phospho-D-ribosylamino)pyrimidin-4(3H)-one + 2 Orthophosphate (R00425, EC 3.5.4.25). Catalysed by 3,4-dihydroxy 2-butanone 4-phosphate synthase / GTP cyclohydrolase II: Fleli_3848.
* 7,8-Dihydroneopterin 3'-triphosphate => 6-Pyruvoyltetrahydropterin. 7,8-Dihydroneopterin 3'-triphosphate <=> 6-Pyruvoyltetrahydropterin + Triphosphate (R04286, EC 4.2.3.12). Catalysed by 6-pyruvoyltetrahydropterin/6-carboxytetrahydropterin synthase: Fleli_2867, Fleli_4042.
* 7,8-Dihydroneopterin => 7,8-Dihydroxanthopterin. 7,8-Dihydroneopterin + Oxygen <=> 7,8-Dihydroxanthopterin + Formate + Glycolaldehyde (R11037, EC 1.13.11.81). Catalysed by 7,8-dihydroneopterin aldolase/epimerase/oxygenase: Fleli_3296.
* 7,8-Dihydroneopterin <=> 7,8-Dihydromonapterin (R11073, EC 5.1.99.8). Catalysed by 7,8-dihydroneopterin aldolase/epimerase/oxygenase: Fleli_3296.
* Dihydrofolate <=> Folate. Dihydrofolate + NAD+ <=> Folate + NADH + H+ (R02235, EC 1.5.1.3). Catalysed by dihydrofolate reductase: Fleli_3421.
* Folate => Tetrahydrofolate. Tetrahydrofolate + 2 NAD+ <=> Folate + 2 NADH + 2 H+ (R00937, EC 1.5.1.3). Catalysed by dihydrofolate reductase: Fleli_3421.
* Tetrahydrofolate <=> THF-L-glutamate. ATP + Tetrahydrofolate + L-Glutamate <=> ADP + Orthophosphate + THF-L-glutamate (R00942, EC 6.3.2.17). Catalysed by dihydrofolate synthase / folylpolyglutamate synthase: Fleli_3290.
* Folate => Tetrahydrofolate. Tetrahydrofolate + 2 NADP+ <=> Folate + 2 NADPH + 2 H+ (R00940, EC 1.5.1.3). Catalysed by dihydrofolate reductase: Fleli_3421.
* Dihydrofolate <=> Folate. Dihydrofolate + NADP+ <=> Folate + NADPH + H+ (R02236, EC 1.5.1.3). Catalysed by dihydrofolate reductase: Fleli_3421.
* Tetrahydrobiopterin => 4a-Hydroxytetrahydrobiopterin. L-Phenylalanine + Tetrahydrobiopterin + Oxygen <=> L-Tyrosine + 4a-Hydroxytetrahydrobiopterin (R07211, EC 1.14.16.1). Catalysed by phenylalanine-4-hydroxylase: Fleli_2781.
* 4a-Hydroxytetrahydrobiopterin => Dihydrobiopterin. 4a-Hydroxytetrahydrobiopterin <=> Dihydrobiopterin + H2O (R04734, EC 4.2.1.96). Catalysed by 4a-hydroxytetrahydrobiopterin dehydratase: Fleli_2664.
* 7,8-Dihydrobiopterin => Tetrahydrobiopterin. Tetrahydrobiopterin + NADP+ <=> 7,8-Dihydrobiopterin + NADPH + H+ (R11765, EC 1.5.1.3). Catalysed by dihydrofolate reductase: Fleli_3421.
* Chorismate => 4-Amino-4-deoxychorismate. Chorismate + L-Glutamine <=> 4-Amino-4-deoxychorismate + L-Glutamate (R01716, EC 2.6.1.85). Catalysed by para-aminobenzoate synthetase component I: Fleli_1346.
* 4-Amino-4-deoxychorismate => 4-Aminobenzoate. 4-Amino-4-deoxychorismate <=> 4-Aminobenzoate + Pyruvate (R05553, EC 4.1.3.38). Catalysed by 4-amino-4-deoxychorismate lyase: Fleli_3194.
* THF-polyglutamate <=> THF-polyglutamate. ATP + THF-polyglutamate(n) + L-Glutamate <=> ADP + Orthophosphate + THF-polyglutamate(n+1) (R04241, EC 6.3.2.17). Catalysed by dihydrofolate synthase / folylpolyglutamate synthase: Fleli_3290.

Compounds on the reference map, across all species
GTP; Tetrahydrofolate; 5-Phospho-alpha-D-ribose 1-diphosphate; 4-Hydroxybenzoate; Chorismate; Glycolaldehyde; Dihydrobiopterin; Tetrahydrobiopterin; Dihydrofolate; Folate; 4-Aminobenzoate; Sepiapterin; Dihydropteroate; 5,6,7,8-Tetrahydromethanopterin; 6-(Hydroxymethyl)-7,8-dihydropterin; 2,5-Diamino-6-(5-phospho-D-ribosylamino)pyrimidin-4(3H)-one; Pyrimidodiazepine; 7,8-Dihydrobiopterin; THF-polyglutamate; 6-Pyruvoyltetrahydropterin; 6-Lactoyl-5,6,7,8-tetrahydropterin; 6-Hydroxymethyl-7,8-dihydropterin diphosphate; 7,8-Dihydroneopterin; 7,8-Dihydroneopterin 3'-triphosphate; Formamidopyrimidine nucleoside triphosphate; 2,5-Diaminopyrimidine nucleoside triphosphate; Molybdopterin; Dihydroneopterin phosphate; Neopterin; 7,8-Dihydromethanopterin; 2,5-Diamino-6-(5'-triphosphoryl-3',4'-trihydroxy-2'-oxopentyl)-amino-4-oxopyrimidine; Biopterin; THF-L-glutamate; 4-Amino-4-deoxychorismate; 4a-Hydroxytetrahydrobiopterin; 7-Cyano-7-carbaguanine; 7-Aminomethyl-7-carbaguanine; Molybdoenzyme molybdenum cofactor; Precursor Z; Tetrahydrosarcinapterin; Adenylated molybdopterin; Guanylyl molybdenum cofactor; 6-Carboxy-5,6,7,8-tetrahydropterin; 7-Carboxy-7-carbaguanine; L-threo-Tetrahydrobiopterin; 4-(beta-D-Ribofuranosyl)aniline 5'-phosphate; N-[(7,8-Dihydropterin-6-yl)methyl]-4-(beta-D-ribofuranosyl)aniline 5'-phosphate; 7,8-Dihydroneopterin 2'-phosphate; 7,8-Dihydroneopterin 2',3'-cyclic phosphate; 5,6,7,8-Tetrahydromonapterin; 7,8-Dihydromonapterin; 7,8-Dihydroxanthopterin; 7,8-Dihydromonapterin 3'-triphosphate; 4-(beta-D-Ribofuranosyl)phenol 5'-phosphate; (8S)-3',8-Cyclo-7,8-dihydroguanosine 5'-triphosphate; Cytidylyl molybdenum cofactor; Thio-molybdenum cofactor; 6-(1'-Hydroxy-2'-oxopropyl)-tetrahydropterin

Modules complete in this genome
* Tetrahydrofolate biosynthesis, GTP => THF (M00126)

Related pathways
* Purine metabolism; Benzoate degradation; Phenylalanine, tyrosine and tryptophan biosynthesis; One carbon pool by folate; Methane metabolism
